Organism: Amycolatopsis sulphurea. Proteins placed by automatic annotation (unreviewed entries).

Sub-pathway: NH(3) and pyruvate from L-alanine
Step 1 of 1: alanine dehydrogenase (EC 1.4.1.1). Genes: ATK36_4713 (A0A2A9FGJ5)
  L-alanine + NAD(+) + H2O = pyruvate + NH4(+) + NADH + H(+) [RHEA:18405]

Pathway: L-alanine degradation via dehydrogenase pathway (amino-acid degradation) in Amycolatopsis sulphurea.
